L-leucine biosynthesis in Candidatus Thermokryptus mobilis

Class: Amino-acid biosynthesis. Proteins placed by automatic annotation (unreviewed entries).

Sub-pathway: L-leucine from 3-methyl-2-oxobutanoate
Step 4 of 4: branched-chain-amino-acid transaminase (EC 2.6.1.42). Genes: ilvE (JGI1_00514, A0A0S4MX57)
  L-isoleucine + 2-oxoglutarate = (S)-3-methyl-2-oxopentanoate + L-glutamate [RHEA:24801]
  L-valine + 2-oxoglutarate = 3-methyl-2-oxobutanoate + L-glutamate [RHEA:24813]
  L-leucine + 2-oxoglutarate = 4-methyl-2-oxopentanoate + L-glutamate [RHEA:18321]
